Organism: Rattus norvegicus

Inferred computationally, by protein orthology, from the curated human pathway; names of forms and residue numbers follow that pathway's proteins.

Steps, following the curated links (steps without a link are placed after those that make their inputs):

1. Conversion of palmitic acid to palmitoyl-CoA
Inputs: CoA-SH + PALM + ATP
Outputs: PPi + AMP + PALM-CoA + H2O
Compartment: cytosol
Catalyst: ACSL1,3,5,6 [endoplasmic reticulum membrane], long-chain fatty acid-CoA ligase activity (EC 6.2.1.3)
Where:
  CoA-SH = coenzyme A(4-)
  PALM = hexadecanoate
  PALM-CoA = palmitoyl-CoA(4-)
  ACSL1,3,5,6 = any of ACSL1, ACSL3, ACSL5, ACSL6
References, PMID: 17379924, 10548543, 17681178
Leads to: step 2

2. ELOVL3,6,7 elongate PALM-CoA and Mal-CoA to 3OOD-CoA
Inputs: Mal-CoA + PALM-CoA + H+
Outputs: CoA-SH + CO2 + 3OOD-CoA
Compartment: cytosol
Catalyst: ELOVL3,6,7 [endoplasmic reticulum membrane], fatty acid elongase activity (EC 2.3.1.199)
Where:
  Mal-CoA = malonyl-CoA(5-)
  3OOD-CoA = 3-oxooctadecanoyl-CoA(4-)
  ELOVL3,6,7 = any of ELOVL3, ELOVL6, ELOVL7
References, PMID: 20937905, 19505953, 21959040
Leads to: step 3

3. HSD17B3,12 hydrogenates 3OOD-CoA to 3HODC-CoA
Inputs: NADPH + H+ + 3OOD-CoA
Outputs: 3HODC-CoA + NADP+
Compartment: cytosol
Catalyst: HSD17B3,12 [endoplasmic reticulum membrane], very-long-chain 3-oxoacyl-CoA reductase activity (EC 1.1.1.330)
Where:
  3HODC-CoA = 3-hydroxyoctadecanoyl-CoA(4-)
  HSD17B3,12 = any of Hsd17b12, Hsd17b3
References, PMID: 12482854, 8075637
Leads to: step 4

4. PTPLs dehydrate VLC3HA-CoA to VLCTDA-CoA
Inputs: VLC3HA-CoA
Outputs: 2,3-TE-CoA + H2O
Compartment: cytosol
Catalyst: PTPLs [endoplasmic reticulum membrane], 3-hydroxyacyl-CoA dehydratase activity (EC 4.2.1.150, 4.2.1.74)
Where:
  VLC3HA-CoA = (R)-3-hydroxyacyl-CoA(4-)
  2,3-TE-CoA = 2,3-trans-enoyl CoA(4-)
  PTPLs = any of A0A8I5ZQB2, Hacd2, Hacd3, Hacd4
References, PMID: 18554506
Leads to: step 5

5. TECR,TECRL dehydrogenate TOD-CoA to ST-CoA
Inputs: NADPH + TOD-CoA + H+
Outputs: NADP+ + ST-CoA
Compartment: cytosol
Catalyst: TECR,TECRL [endoplasmic reticulum membrane], very-long-chain fatty acyl-CoA dehydrogenase activity (EC 1.3.8.9)
Where:
  TOD-CoA = trans-2-octadecenoyl-CoA(4-)
  ST-CoA = stearoyl-CoA(4-)
  TECR,TECRL = any of TECR, TECRL
References, PMID: 12482854
Leads on, in another pathway, to: SCD desaturates ST-CoA to OLE-CoA

6. ACSL3,4 ligate CoA to AA to form AA-CoA
Inputs: CoA-SH + ATP + AA
Outputs: PPi + AA-CoA + AMP + H2O
Compartment: cytosol
Catalyst: ACSL3,4 [endoplasmic reticulum membrane], long-chain fatty acid-CoA ligase activity (EC 6.2.1.3)
Where:
  AA = arachidonate
  AA-CoA = arachidonoyl-CoA(4-)
  ACSL3,4 = any of ACSL4, ACSL3
References, PMID: 18003621, 12525535, 11889465
Leads to: step 7

7. ELOVL1,2,3,5 elongate AA-CoA and Mal-CoA to 3ODCT-CoA
Inputs: Mal-CoA + AA-CoA + H+
Outputs: 3ODCT-CoA + CoA-SH + CO2
Compartment: cytosol
Catalyst: ELOVL1,2,3,5 [endoplasmic reticulum membrane], fatty acid elongase activity (EC 2.3.1.199)
Where:
  3ODCT-CoA = (7Z,10Z,13Z,16Z)-3-oxodocosatetraenoyl-CoA(4-)
  ELOVL1,2,3,5 = any of ELOVL1, ELOVL2, ELOVL3, ELOVL5
References, PMID: 12371743, 20937905

8. ACSF3 ligates CoA-SH to VLCFA
Inputs: ATP + VLCFA + CoA
Outputs: VLCFA-CoA + PPi + AMP
Compartment: mitochondrial matrix
Catalyst: ACSF3, very long-chain fatty acid-CoA ligase activity
Where:
  VLCFA = very long-chain fatty acid anion
  CoA = coenzyme A(4-)
  VLCFA-CoA = very long-chain fatty acyl-CoA(4-)
References, PMID: 17762044

9. ACSBG1,2 ligates CoA-SH to VLCFA, forming VLCFA-CoA
Inputs: CoA-SH + ATP + VLCFA
Outputs: PPi + AMP + VLCFA-CoA
Compartment: cytosol
Catalyst: ACSBG1,2, very long-chain fatty acid-CoA ligase activity
Where:
  ACSBG1,2 = any of ACSBG1, ACSBG2
References, PMID: 10954726, 16371355, 12975357

10. ELOVL7 elongates ICS-CoA and Mal-CoA to 3ODC-CoA
Inputs: Mal-CoA + ICS-CoA + H+
Outputs: CoA-SH + CO2 + 3ODC-CoA
Compartment: cytosol
Catalyst: ELOVL7 [endoplasmic reticulum membrane], fatty acid elongase activity (EC 2.3.1.199)
Where:
  ICS-CoA = icosanoyl-CoA(4-)
  3ODC-CoA = 3-oxodocosanoyl-CoA(4-)
References, PMID: 19826053

Genes (22): A0A8I5ZQB2, Acsbg1, Acsbg2, Acsf3, Acsl1, Acsl3, Acsl4, Acsl5, Acsl6, Elovl1, Elovl2, Elovl3, Elovl5, Elovl6, Elovl7, Hacd2, Hacd3, Hacd4, Hsd17b12, Hsd17b3, Tecr, Tecrl

These steps make up the pathway: Synthesis of very long-chain fatty acyl-CoAs
Reactome R-RNO-75876; GO: long-chain fatty-acyl-CoA biosynthetic process (GO:0035338)

Part of: Fatty acyl-CoA biosynthesis

References, PMID: 22984005, 16564093, 24753812